Riboflavin biosynthesis in Pleomorphomonas carboxyditropha

Class: Cofactor biosynthesis. Proteins placed by automatic annotation (unreviewed entries).

Sub-pathway: 2-hydroxy-3-oxobutyl phosphate from D-ribulose 5-phosphate
Step 1 of 1: 3,4-dihydroxy-2-butanone-4-phosphate synthase (EC 4.1.99.12); GTP cyclohydrolase II (EC 3.5.4.25). Genes: ribB (CJ014_24245, A0A2G9WPL9)
  D-ribulose 5-phosphate = (2S)-2-hydroxy-3-oxobutyl phosphate + formate + H(+) [RHEA:18457]
  GTP + 4 H2O = 2,5-diamino-6-hydroxy-4-(5-phosphoribosylamino)-pyrimidine + formate + 2 phosphate + 3 H(+) [RHEA:23704]

Sub-pathway: 5-amino-6-(D-ribitylamino)uracil from GTP
Step 2 of 4: diaminohydroxyphosphoribosylaminopyrimidine deaminase (EC 3.5.4.26); 5-amino-6-(5-phosphoribosylamino)uracil reductase (EC 1.1.1.193). Genes: ribD (CJ014_24255, A0A2G9WPL6), ribD (CJ014_18935, A0A2G9WSW0)
  2,5-diamino-6-hydroxy-4-(5-phosphoribosylamino)-pyrimidine + H2O + H(+) = 5-amino-6-(5-phospho-D-ribosylamino)uracil + NH4(+) [RHEA:21868]
  5-amino-6-(5-phospho-D-ribitylamino)uracil + NADP(+) = 5-amino-6-(5-phospho-D-ribosylamino)uracil + NADPH + H(+) [RHEA:17845]

Sub-pathway: riboflavin from 2-hydroxy-3-oxobutyl phosphate and 5-amino-6-(D-ribitylamino)uracil
Step 1 of 2: 6,7-dimethyl-8-ribityllumazine synthase (EC 2.5.1.78). Genes: ribH (CJ014_24240, A0A2G9WPM8)
  (2S)-2-hydroxy-3-oxobutyl phosphate + 5-amino-6-(D-ribitylamino)uracil = 6,7-dimethyl-8-(1-D-ribityl)lumazine + phosphate + 2 H2O + H(+) [RHEA:26152]
